A KEGG organism pathway
Organism: Streptomyces phaeolivaceus (Prokaryotes > Bacteria > Actinomycetota > Streptomyces)
Genes are placed on KEGG's reference pathway by orthology. The organism may not use every step.

[Reaction sequence 1]
(1) Pimeloyl-[acyl-carrier protein] => 8-Amino-7-oxononanoate. Pimeloyl-[acyl-carrier protein] + L-Alanine <=> 8-Amino-7-oxononanoate + Acyl-carrier protein + CO2 (R10124, EC 2.3.1.47). Catalysed by 8-amino-7-oxononanoate synthase: F9278_05795.
(2) New starting compound: Pimeloyl-CoA => 8-Amino-7-oxononanoate. Pimeloyl-CoA + L-Alanine <=> 8-Amino-7-oxononanoate + CoA + CO2 (R03210, EC 2.3.1.47). Catalysed by 8-amino-7-oxononanoate synthase: F9278_05795.
(3) 8-Amino-7-oxononanoate => 7,8-Diaminononanoate. S-Adenosyl-L-methionine + 8-Amino-7-oxononanoate <=> S-Adenosyl-4-methylthio-2-oxobutanoate + 7,8-Diaminononanoate (R03231, EC 2.6.1.62). Catalysed by adenosylmethionine---8-amino-7-oxononanoate aminotransferase: F9278_05805.
(4) 7,8-Diaminononanoate => Dethiobiotin. ATP + 7,8-Diaminononanoate + CO2 <=> ADP + Orthophosphate + Dethiobiotin (R03182, EC 6.3.3.3). Catalysed by dethiobiotin synthetase: bioD (F9278_05810).
(5) Dethiobiotin => Biotin. Dethiobiotin + Sulfur donor + 2 S-Adenosyl-L-methionine + 2 e- + 2 H+ <=> Biotin + 2 L-Methionine + 2 5'-Deoxyadenosine (R01078, EC 2.8.1.6). Catalysed by biotin synthase: bioB (F9278_05800).

[Further reactions]
* Malonyl-[acp] methyl ester => 3-Ketoglutaryl-[acp] methyl ester. Malonyl-[acp] methyl ester + Malonyl-[acyl-carrier protein] <=> 3-Ketoglutaryl-[acp] methyl ester + CO2 + Acyl-carrier protein (R10115, EC 2.3.1.179). Catalysed by 3-oxoacyl-[acyl-carrier-protein] synthase II: F9278_12655, F9278_33710.
* 3-Ketoglutaryl-[acp] methyl ester => 3-Hydroxyglutaryl-[acp] methyl ester. 3-Ketoglutaryl-[acp] methyl ester + NADPH + H+ <=> 3-Hydroxyglutaryl-[acp] methyl ester + NADP+ (R10116, EC 1.1.1.100). Catalysed by 3-oxoacyl-[acyl-carrier protein] reductase: F9278_06220, fabG (F9278_08950), F9278_09140, F9278_17990, F9278_36405, F9278_41845, F9278_42220.
* Glutaryl-[acp] methyl ester => 3-Ketopimeloyl-[acp] methyl ester. Glutaryl-[acp] methyl ester + Malonyl-[acyl-carrier protein] <=> 3-Ketopimeloyl-[acp] methyl ester + CO2 + Acyl-carrier protein (R10119, EC 2.3.1.179). Catalysed by 3-oxoacyl-[acyl-carrier-protein] synthase II: F9278_12655, F9278_33710.
* 3-Ketopimeloyl-[acp] methyl ester => 3-Hydroxypimeloyl-[acp] methyl ester. 3-Ketopimeloyl-[acp] methyl ester + NADPH + H+ <=> 3-Hydroxypimeloyl-[acp] methyl ester + NADP+ (R10120, EC 1.1.1.100). Catalysed by 3-oxoacyl-[acyl-carrier protein] reductase: F9278_06220, fabG, F9278_09140, F9278_17990, F9278_36405, F9278_41845, F9278_42220.
* 8-Amino-7-(carboxyamino)nonanoate => Dethiobiotin. 8-Amino-7-(carboxyamino)nonanoate + ATP <=> Dethiobiotin + ADP + Orthophosphate (R12934, EC 6.3.3.3). Catalysed by dethiobiotin synthetase: bioD.
* Biotin => Biotinyl-5'-AMP. ATP + Biotin <=> Diphosphate + Biotinyl-5'-AMP (R01074, EC 6.3.4.15). Catalysed by BirA family transcriptional regulator, biotin operon repressor / biotin---[acetyl-CoA-carboxylase] ligase: F9278_31825.
* Biotinyl-5'-AMP => Holo-[carboxylase]. Biotinyl-5'-AMP + Apo-[carboxylase] <=> AMP + Holo-[carboxylase] (R05145, EC 6.3.4.15). Catalysed by BirA family transcriptional regulator, biotin operon repressor / biotin---[acetyl-CoA-carboxylase] ligase: F9278_31825.

This pathway is Biotin metabolism - Streptomyces phaeolivaceus.
KEGG pathway sphv00780
Class: Metabolism > Metabolism of cofactors and vitamins

[Modules complete in this genome]
* Biotin biosynthesis, pimeloyl-ACP/CoA => biotin (M00123)
